Pathway: Starch and sucrose metabolism - Thermomonas sp. HDW16
KEGG pathway theh00500
Organism: Thermomonas sp. HDW16 (Prokaryotes > Bacteria > other Gammaproteobacteria > Thermomonas)
The steps and any description are KEGG's general ones. This genome's genes are matched to them by orthology.
Class: Metabolism > Carbohydrate metabolism

## Reactions
* D-Glucose 1-phosphate => UDP-glucose. UTP + D-Glucose 1-phosphate <=> Diphosphate + UDP-glucose (R00289, EC 2.7.7.9). Catalysed by UTP--glucose-1-phosphate uridylyltransferase: galU (G7079_07510).
* Starch => D-Glucose 1-phosphate. Starch + Orthophosphate <=> Amylose + D-Glucose 1-phosphate (R02111, EC 2.4.1.1). Catalysed by pullulanase: G7079_06340.
* D-Glucose 1-phosphate <=> D-Glucose 6-phosphate (R08639, EC 5.4.2.2). Catalysed by phosphomannomutase / phosphoglucomutase: G7079_02140.
* D-Glucose => D-Glucose 6-phosphate. ATP + D-Glucose <=> ADP + D-Glucose 6-phosphate (R00299, EC 2.7.1.2). Catalysed by glucokinase: glk (G7079_06370).
* D-Glucose 6-phosphate <=> D-Fructose 6-phosphate (R00771, EC 5.3.1.9). Catalysed by glucose-6-phosphate isomerase: pgi (G7079_06475).
* Maltose => D-Glucose. Maltose + H2O <=> 2 D-Glucose (R00028, EC 3.2.1.20). Catalysed by alpha-glucosidase: G7079_12890, G7079_06335, G7079_06345.
* Sucrose => D-Glucose + D-Fructose. Sucrose + H2O <=> D-Fructose + D-Glucose (R00801, EC 3.2.1.20). Catalysed by alpha-glucosidase: G7079_12890, G7079_06335, G7079_06345.
